Tetrahydrofolate interconversion in Psychrobacter urativorans

Class: One-carbon metabolism. Proteins placed by automatic annotation (unreviewed entries).

Member: glycine hydroxymethyltransferase (EC 2.1.2.1). Genes: glyA (AOC03_08065, A0A0M4T2V0)
  (6R)-5,10-methylene-5,6,7,8-tetrahydrofolate + glycine + H2O = (6S)-5,6,7,8-tetrahydrofolate + L-serine [RHEA:15481]
Member: methylenetetrahydrofolate reductase (NADH) (EC 1.5.1.54); methylenetetrahydrofolate reductase [NAD(P)H] (EC 1.5.1.20). Genes: AOC03_00340 (A0A0M4T415)
  (6S)-5-methyl-5,6,7,8-tetrahydrofolate + NAD(+) = (6R)-5,10-methylene-5,6,7,8-tetrahydrofolate + NADH + H(+) [RHEA:19821]
Member: methylenetetrahydrofolate dehydrogenase (NADP(+)) (EC 1.5.1.5); methenyltetrahydrofolate cyclohydrolase (EC 3.5.4.9). Genes: folD (AOC03_02340, A0A0M4U6E6)
  (6R)-5,10-methylene-5,6,7,8-tetrahydrofolate + NADP(+) = (6R)-5,10-methenyltetrahydrofolate + NADPH [RHEA:22812]
  (6R)-5,10-methenyltetrahydrofolate + H2O = (6R)-10-formyltetrahydrofolate + H(+) [RHEA:23700]
